Propanoate metabolism in Oligella urethralis DSM 7531
Subsystem of AGORA2 Oligella urethralis DSM 7531, a genome-scale metabolic model of Oligella urethralis DSM 7531, version 2.01. It holds 8 reactions and 11 genes.
Reactions are grouped by the subsystem they have in other AGORA2 strains.

- Acetoacetate + ATP + CoA → Acetoacetyl-CoA + AMP + Diphosphate in the cytoplasm. Acetoacetyl Coenzyme A:Acetate Coa-Transferase (EC 6.2.1.16), encoded by A3GA_RS0100265 or (unknown gene and (A3GA_RS0100265 or A3GA_RS0107035 or A3GA_RS0100800)).
- ATP + CoA + Propionate → ADP + phosphate + Propanoyl-CoA in the cytoplasm. Acetate Coenzyme A Ligase (ADP-Forming) (EC 6.2.1.13), encoded by unknown gene and (A3GA_RS0102775 or A3GA_RS0109425).
- H2O + Oxaloacetate + Propanoyl-CoA → 2-methylcitrate(3-) + CoA + H+ in the cytoplasm. 2-Methylcitrate Synthase (EC 2.3.3.5), encoded by A3GA_RS0102385.
- 2-methylcitrate(3-) → (Z)-but-2-ene-1,2,3-tricarboxylate + H2O in the cytoplasm. 2-methylcitrate dehydratase (EC 4.2.1.79), encoded by A3GA_RS0103100.
- (Z)-but-2-ene-1,2,3-tricarboxylate + H2O → (2S,3R)-3-hydroxybutane-1,2,3-tricarboxylate in the cytoplasm. 2-methylisocitrate dehydratase (EC 4.2.1.99), no gene assigned.
- (2S,3R)-3-hydroxybutane-1,2,3-tricarboxylate ⇌ Pyruvate + Succinate in the cytoplasm. methylisocitrate lyase (EC 4.1.3.30), encoded by A3GA_RS0102390.
- phosphate + Propanoyl-CoA → CoA + Propanoyl phosphate in the cytoplasm. Phosphate acetyltransferase (EC 2.3.1.8), encoded by A3GA_RS0109145 or A3GA_RS0108870.
- ADP + Propanoyl phosphate ⇌ ATP + Propionate in the cytoplasm. Propionate kinase (EC 2.7.2.1), encoded by A3GA_RS0109150.

Genes: A3GA_RS0100265, A3GA_RS0107035, A3GA_RS0100800, A3GA_RS0102775, A3GA_RS0109425, A3GA_RS0103100, A3GA_RS0102390, A3GA_RS0102385, A3GA_RS0109150, A3GA_RS0109145, A3GA_RS0108870